3',5'-cyclic di-GMP biosynthesis in Bordetella ansorpii

Class: Purine metabolism. Proteins placed by automatic annotation (unreviewed entries).

Member: diguanylate cyclase (EC 2.7.7.65). Genes: dosC_2 (SAMEA3906486_05327, A0A157SVW9)
  2 GTP = 3',3'-c-di-GMP + 2 diphosphate [RHEA:24898]
